NAD(+) biosynthesis in Mycetocola miduiensis

Class: Cofactor biosynthesis. Proteins placed by automatic annotation (unreviewed entries).

Sub-pathway: iminoaspartate from L-aspartate (oxidase route)
Step 1 of 1: L-aspartate oxidase (EC 1.4.3.16). Genes: SAMN05216219_2830 (A0A1I5DD35)
  L-aspartate + O2 = iminosuccinate + H2O2 [RHEA:25876]

Sub-pathway: nicotinate D-ribonucleotide from nicotinate
Step 1 of 1: nicotinate phosphoribosyltransferase (EC 6.3.4.21). Genes: SAMN05216219_0807 (A0A1I4ZHH4)
  5-phospho-alpha-D-ribose 1-diphosphate + nicotinate + ATP + H2O = nicotinate beta-D-ribonucleotide + ADP + phosphate + diphosphate [RHEA:36163]

Sub-pathway: quinolinate from iminoaspartate
Step 1 of 1: quinolinate synthase (EC 2.5.1.72). Genes: nadA (SAMN05216219_2829, A0A1I5DD29)
  iminosuccinate + dihydroxyacetone phosphate = quinolinate + phosphate + 2 H2O + H(+) [RHEA:25888]

Sub-pathway: nicotinate D-ribonucleotide from quinolinate
Step 1 of 1: nicotinate-nucleotide diphosphorylase (carboxylating) (EC 2.4.2.19). Genes: SAMN05216219_2831 (A0A1I5DD24)
  nicotinate beta-D-ribonucleotide + CO2 + diphosphate = quinolinate + 5-phospho-alpha-D-ribose 1-diphosphate + 2 H(+) [RHEA:12733]

Sub-pathway: deamido-NAD(+) from nicotinate D-ribonucleotide
Step 1 of 1: nicotinate-nucleotide adenylyltransferase (EC 2.7.7.18). Genes: nadD (SAMN05216219_1100, A0A1I4ZV72)
  nicotinate beta-D-ribonucleotide + ATP + H(+) = deamido-NAD(+) + diphosphate [RHEA:22860]

Sub-pathway: NAD(+) from deamido-NAD(+) (ammonia route)
Step 1 of 1: NAD(+) synthase (EC 6.3.1.5). Genes: nadE (SAMN05216219_1046, A0A1I4ZSV5)
  deamido-NAD(+) + NH4(+) + ATP = AMP + diphosphate + NAD(+) + H(+) [RHEA:21188]
